One subsystem of EMBL GEMs Streptomyces sulphureus DSM 40104, a genome-scale metabolic model of Streptomyces sulphureus DSM 40104: 7 reactions and 15 genes.
The model file names no subsystems; reactions are grouped by the subsystem or pathway that their identifiers have in BiGG, VMH, KEGG or MetaCyc, so a group may be only a fragment of its pathway.

reaction | equation | compartment | EC | gene rule | PMID
Alanyl aminopeptidase (cys-gly) | Cys-Gly + H2O => L-Cysteine + Glycine | cytosol | 3.4.13.18 | WP_019548268.1 or WP_019549672.1 or WP_026328294.1 | -
Sulfate adenyltransferase | ATP + GTP + H2O + Sulfate => Adenosine 5'-phosphosulfate + GDP + Phosphate + Diphosphate | cytosol | 2.7.7.4 | WP_019547090.1 or (WP_019547491.1 and WP_019547492.1) | -
Adenylyl-sulfate kinase | Adenosine 5'-phosphosulfate + ATP => ADP + H+ + 3'-Phosphoadenylyl sulfate | cytosol | 2.7.1.25 | WP_019547493.1 or (WP_019547491.1 and WP_019547492.1) | -
Phosphoadenylyl-sulfate reductase (thioredoxin) | 3'-Phosphoadenylyl sulfate + Reduced thioredoxin => 2 H+ + Adenosine 3',5'-bisphosphate + Sulfite + Oxidized thioredoxin | cytosol | 1.8.4.8 | WP_016907870.1 or WP_019547494.1 or WP_026328159.1 | -
3',5'-bisphosphate nucleotidase | H2O + Adenosine 3',5'-bisphosphate => AMP + Phosphate | cytosol | 3.1.3.7 | - | -
Serine O-acetyltransferase | Acetyl-CoA + L-Serine <=> O-Acetyl-L-serine + CoA | cytosol | 2.3.1.30 | WP_019544451.1 | -
Cysteine synthase | O-Acetyl-L-serine + Hydrogen sulfide => Acetate + L-Cysteine + H+ | cytosol | 2.5.1.65 | WP_019544450.1 or WP_019548552.1 or WP_019549062.1 or WP_026328109.1 | -

Subsystem: Cysteine Metabolism